Organism: Escherichia coli O83:H1 str. NRG 857C. Proteins placed by automatic annotation (unreviewed entries).

Sub-pathway: L-lactaldehyde and glycerone phosphate from L-fucose
Step 1 of 3: L-fucose isomerase (EC 5.3.1.25). Genes: fucI (NRG857_13725, A0A0H3ELK5)
  L-fucose = L-fuculose [RHEA:17233]
Step 2 of 3: L-fuculokinase (EC 2.7.1.51). Genes: fucK (NRG857_13730, A0A0H3ENT5)
  L-fuculose + ATP = L-fuculose 1-phosphate + ADP + H(+) [RHEA:12376]
Step 3 of 3: L-fuculose-phosphate aldolase (EC 4.1.2.17). Genes: fucA (NRG857_13715, A0A0H3EKH4)
  L-fuculose 1-phosphate = (S)-lactaldehyde + dihydroxyacetone phosphate [RHEA:12933]

Pathway: L-fucose degradation (carbohydrate degradation) in Escherichia coli O83:H1 str. NRG 857C.
